Organism: Rhodopila globiformis. Proteins placed by automatic annotation (unreviewed entries).

Member: dTDP-4-dehydrorhamnose 3,5-epimerase (EC 5.1.3.13). Genes: CCS01_09430 (A0A2S6NJB6)
  dTDP-4-dehydro-6-deoxy-alpha-D-glucose = dTDP-4-dehydro-beta-L-rhamnose [RHEA:16969]
Member: dTDP-4-dehydrorhamnose reductase (EC 1.1.1.133). Genes: CCS01_11035 (A0A2S6NIC2)
  dTDP-beta-L-rhamnose + NADP(+) = dTDP-4-dehydro-beta-L-rhamnose + NADPH + H(+) [RHEA:21796]

Pathway: dTDP-L-rhamnose biosynthesis (carbohydrate biosynthesis) in Rhodopila globiformis.
